Nitrogen metabolism in Saccharomyces pastorianus

Class: Energy metabolism. Proteins placed by automatic annotation (unreviewed entries).

Member: glutamate synthase (NADH) (EC 1.4.1.14). Genes: GLT1_1 (GRS66_000576, A0A6C1DP32), GLT1_2 (GRS66_006538, A0A6C1E5P3)
  2 L-glutamate + NAD(+) = L-glutamine + 2-oxoglutarate + NADH + H(+) [RHEA:13753]
